Glutathione biosynthesis in Swaminathania salitolerans

Class: Sulfur metabolism. Proteins placed by automatic annotation (unreviewed entries).

Sub-pathway: glutathione from L-cysteine and L-glutamate
Step 2 of 2: glutathione synthase (EC 6.3.2.3). Genes: gshB (SSA02_06450, A0A511BN44)
  gamma-L-glutamyl-L-cysteine + glycine + ATP = glutathione + ADP + phosphate + H(+) [RHEA:13557]
